Pathway: Histidine metabolism - Pseudomonas rhizosphaerae
KEGG pathway prh00340
Organism: Pseudomonas rhizosphaerae (Prokaryotes > Bacteria > other Gammaproteobacteria > Pseudomonas)
Derived from the reference map by orthology, which does not show that the pathway is active here.
Class: Metabolism > Amino acid metabolism

Histidine biosynthesis, PRPP => histidine (module M00026, complete in this genome):
Step 1: 5-Phospho-alpha-D-ribose 1-diphosphate <=> 1-(5-Phospho-D-ribosyl)-ATP. 1-(5-Phospho-D-ribosyl)-ATP + Diphosphate <=> ATP + 5-Phospho-alpha-D-ribose 1-diphosphate (R01071, EC 2.4.2.17). Catalysed by ATP phosphoribosyltransferase: hisG (LT40_03895); ATP phosphoribosyltransferase regulatory subunit: hisZ (LT40_14045).
Step 2: 1-(5-Phospho-D-ribosyl)-ATP => Phosphoribosyl-AMP. 1-(5-Phospho-D-ribosyl)-ATP + H2O <=> Phosphoribosyl-AMP + Diphosphate (R04035, EC 3.6.1.31). Catalysed by phosphoribosyl-ATP pyrophosphohydrolase: LT40_14580.
Step 3: Phosphoribosyl-AMP => 5-(5-Phospho-D-ribosylaminoformimino)-1-(5-phosphoribosyl)-imidazole-4-carboxamide. Phosphoribosyl-AMP + H2O <=> 5-(5-Phospho-D-ribosylaminoformimino)-1-(5-phosphoribosyl)-imidazole-4-carboxamide (R04037, EC 3.5.4.19). Catalysed by phosphoribosyl-AMP cyclohydrolase: hisI (LT40_14575).
Step 4: 5-(5-Phospho-D-ribosylaminoformimino)-1-(5-phosphoribosyl)-imidazole-4-carboxamide <=> N-(5'-Phospho-D-1'-ribulosylformimino)-5-amino-1-(5''-phospho-D-ribosyl)-4-imidazolecarboxamide (R04640, EC 5.3.1.16). Catalysed by phosphoribosylformimino-5-aminoimidazole carboxamide ribotide isomerase: LT40_15135.
Step 5: N-(5'-Phospho-D-1'-ribulosylformimino)-5-amino-1-(5''-phospho-D-ribosyl)-4-imidazolecarboxamide => D-erythro-1-(Imidazol-4-yl)glycerol 3-phosphate. N-(5'-Phospho-D-1'-ribulosylformimino)-5-amino-1-(5''-phospho-D-ribosyl)-4-imidazolecarboxamide + L-Glutamine <=> D-erythro-1-(Imidazol-4-yl)glycerol 3-phosphate + 1-(5'-Phosphoribosyl)-5-amino-4-imidazolecarboxamide + L-Glutamate (R04558, EC 4.3.2.10). Catalysed by imidazole glycerol-phosphate synthase subunit HisF: LT40_15130; imidazole glycerol-phosphate synthase subunit HisH: hisH (LT40_15145).
Step 6: D-erythro-1-(Imidazol-4-yl)glycerol 3-phosphate => 3-(Imidazol-4-yl)-2-oxopropyl phosphate. D-erythro-1-(Imidazol-4-yl)glycerol 3-phosphate <=> 3-(Imidazol-4-yl)-2-oxopropyl phosphate + H2O (R03457, EC 4.2.1.19). Catalysed by imidazoleglycerol-phosphate dehydratase: LT40_15150.
Step 7: 3-(Imidazol-4-yl)-2-oxopropyl phosphate <=> L-Histidinol phosphate. L-Histidinol phosphate + 2-Oxoglutarate <=> 3-(Imidazol-4-yl)-2-oxopropyl phosphate + L-Glutamate (R03243, EC 2.6.1.9). Catalysed by histidinol-phosphate aminotransferase: LT40_03905, LT40_06210.
Step 8: L-Histidinol phosphate => L-Histidinol. L-Histidinol phosphate + H2O <=> L-Histidinol + Orthophosphate (R03013, EC 3.1.3.15). Catalysed by histidinol-phosphatase: LT40_05675, LT40_15525.
Step 9: L-Histidinol => L-Histidinal. L-Histidinol + NAD+ <=> L-Histidinal + NADH + H+ (R03012, EC 1.1.1.23). Catalysed by histidinol dehydrogenase: LT40_03900.
Step 10: L-Histidinal => L-Histidine. L-Histidinal + H2O + NAD+ <=> L-Histidine + NADH + H+ (R01163, EC 1.1.1.23). Catalysed by histidinol dehydrogenase: LT40_03900.

Further reactions:
  N-Formimino-L-glutamate => N-Formyl-L-glutamate. N-Formimino-L-glutamate + H2O <=> N-Formyl-L-glutamate + Ammonia (R02286, EC 3.5.3.13). Catalysed by formimidoylglutamate deiminase: LT40_16445.
  N-Formyl-L-glutamate => L-Glutamate. N-Formyl-L-glutamate + H2O <=> Formate + L-Glutamate (R00525, EC 3.5.1.68). Catalysed by N-formylglutamate deformylase: LT40_16450.
  L-Glutamate + L-Cysteine => gamma-L-Glutamyl-L-cysteine. ATP + L-Glutamate + L-Cysteine <=> ADP + Orthophosphate + gamma-L-Glutamyl-L-cysteine (R00894, EC 6.3.2.2). Catalysed by glutamate---cysteine ligase: LT40_17445.
  Imidazole-4-acetaldehyde => Imidazole-4-acetate. Imidazole-4-acetaldehyde + NAD+ + H2O <=> Imidazole-4-acetate + NADH + H+ (R04065, EC 1.2.1.3). Catalysed by aldehyde dehydrogenase (NAD+): LT40_07115, LT40_07160, LT40_15485.
  L-Histidine => Histamine. L-Histidine <=> Histamine + CO2 (R01167, EC 4.1.1.22). Catalysed by histidine decarboxylase: LT40_08460.
  N-Methylhistamine => Methylimidazole acetaldehyde. N-Methylhistamine + H2O + Oxygen <=> Methylimidazole acetaldehyde + Ammonia + Hydrogen peroxide (R04674, EC 1.4.3.4). Catalysed by monoamine oxidase: LT40_15110.

Modules complete in this genome:
  Histidine biosynthesis, PRPP => histidine (M00026)
